One subsystem of Gut microbiome atlas model msp_0456, a genome-scale metabolic model of unclassified Gemmiger (metagenomic species pangenome msp_0456): 4 reactions.
The model file names no subsystems; reactions are grouped by the subsystem or pathway that their identifiers have in BiGG, VMH, KEGG or MetaCyc, so a group may be only a fragment of its pathway.

1. 3-hydroxy-3-(4-methylpent-3-en-1-yl)glutaryl-CoA acetate-lyase, EC 4.1.99.-, 4.1.3.26
   3-Hydroxy-3-(4-methylpent-3-en-1-yl)glutaryl-CoA ⇌ Acetate + 7-Methyl-3-oxo-6-octenoyl-CoA  (cytosol)

2. 7-methyl-3-oxo-6-octenoyl-CoA:acetyl-CoA C-acyltransferase, EC 2.3.1.16
   CoA + 7-Methyl-3-oxo-6-octenoyl-CoA → Acetyl-CoA + 5-Methylhex-4-enoyl-CoA  (cytosol)

3. 3-hydroxy-5-methylhex-4-enoyl-CoA hydro-lyase, EC 4.2.1.17
   H2O + (2E)-5-Methylhexa-2,4-dienoyl-CoA → 3-Hydroxy-5-methylhex-4-enoyl-CoA  (cytosol)

4. 3-methylcrotonyl-CoA:acetyl-CoA C-acyltransferase, EC 2.3.1.16
   CoA + 5-Methyl-3-oxo-4-hexenoyl-CoA → Acetyl-CoA + Dimethylacryloyl-CoA  (cytosol)

Subsystem: Geraniol degradation